Lipopolysaccharide biosynthesis in Odoribacter splanchnicus ERR2230125
Subsystem of AGORA2 Odoribacter splanchnicus ERR2230125, a genome-scale metabolic model of Odoribacter splanchnicus ERR2230125, version 2.01. It holds 30 reactions and 16 genes.
Reactions are grouped by the subsystem they have in other AGORA2 strains.

1. 3-deoxy-D-manno-octulosonic-acid 8-phosphate synthease, reversible (KDOPSr), EC 2.5.1.55
   D-Arabinose 5-phosphate + Water + Phosphoenolpyruvate <-> 3-Deoxy-D-manno-octulosonate 8-phosphate + hydrogenphosphate  (cytoplasm)
   Genes: ERR2230125.contigs.RAST.CDS.1838

2. 3-deoxy-manno-octulosonate-8-phosphatase (KDOPP), EC 3.1.3.45
   Water + 3-Deoxy-D-manno-octulosonate 8-phosphate -> 3-Deoxy-D-manno-2-octulosonate + hydrogenphosphate  (cytoplasm)
   Genes: ERR2230125.contigs.RAST.CDS.2965

3. 3-deoxy-manno-octulosonate cytidylyltransferase (KDOCT2), EC 2.7.7.38
   CTP + 3-Deoxy-D-manno-2-octulosonate -> CMP-3-deoxy-D-manno-octulosonate + Diphosphate  (cytoplasm)
   Genes: ERR2230125.contigs.RAST.CDS.3765

4. 3-deoxy-D-manno-octulosonic acid transferase (CDOSKT), EC 2.4.99.13
   CMP-3-deoxy-D-manno-octulosonate + KDO-lipid IV(A) <-> CMP + proton + KDO(2)-lipid IV(A)  (cytoplasm)
   Genes: ERR2230125.contigs.RAST.CDS.3381

5. Endotoxin Synthesis (lauroyl transferase) (EDTXS1), EC 2.3.1.-
   Dodecanoyl-ACP (n-C12:0ACP) + KDO(2)-lipid IV(A) -> acyl carrier protein + KDO(2)-lipid IV(A) with laurate  (cytoplasm)
   Genes: ERR2230125.contigs.RAST.CDS.141

6. Endotoxin Synthesis (myristoyl transferase) (EDTXS2), EC 2.3.1.-
   KDO(2)-lipid IV(A) with laurate + Myristoyl-ACP (n-C14:0ACP) -> acyl carrier protein + KDO(2)-lipid (A)  (cytoplasm)

7. heptosyltransferase I (LPS core synthesis) (HEPT1), EC 2.4.1.-
   ADP-L-glycero-D-manno-heptose + KDO(2)-lipid (A) -> ADP + proton + heptosyl-kdo2-lipidA  (cytoplasm)

8. heptosyltransferase II (LPS core synthesis) (HEPT2), EC 2.4.1.-
   ADP-L-glycero-D-manno-heptose + heptosyl-kdo2-lipidA -> ADP + proton + heptosyl-heptosyl-kdo2-lipidA  (cytoplasm)
   Genes: ERR2230125.contigs.RAST.CDS.1312 or ERR2230125.contigs.RAST.CDS.1377

9. LPS heptose kinase I (LPS core synthesis) (HEPK1), EC 2.7.1.166
   ATP + heptosyl-heptosyl-kdo2-lipidA -> ADP + proton + phospho-heptosyl-heptosyl-kdo2-lipidA  (cytoplasm)

10. heptosyltransferase III (LPS core synthesis) (HEPT3), EC 2.4.1.-
   ADP-L-glycero-D-manno-heptose + phospho-heptosyl-heptosyl-kdo2-lipidA -> ADP + proton + heptosyl-phospho-heptosyl-heptosyl-kdo2-lipidA  (cytoplasm)

11. LPS heptose kinase II (LPS core synthesis) (HEPK2), EC 2.7.1.167
   ATP + heptosyl-phospho-heptosyl-heptosyl-kdo2-lipidA -> ADP + proton + phospho-heptosyl-phospho-heptosyl-heptosyl-kdo2-lipidA  (cytoplasm)

12. 3-deoxy-D-manno-octulosonic acid transferase III (LPS core biosynthesis) (MOAT3C), EC 2.4.99.12
   CMP-3-deoxy-D-manno-octulosonate + phospho-heptosyl-phospho-heptosyl-heptosyl-kdo2-lipidA -> CMP + proton + kdo-phospho-heptosyl-phospho-heptosyl-heptosyl-kdo2-lipidA  (cytoplasm)

13. rhamnosyltransferase I (LPS core biosynthesis) (RHAT1), EC 2.4.1.-
   dTDP-L-rhamnose + kdo-phospho-heptosyl-phospho-heptosyl-heptosyl-kdo2-lipidA -> dTDP + proton + inner core oligosaccharide lipid A (E coli)  (cytoplasm)

14. glucosyltransferase I (LPS core synthesis) (GLCTR1), EC 2.4.1.-
   inner core oligosaccharide lipid A (E coli) + UDPglucose -> glucosyl-inner core oligosaccharide lipid A + proton + UDP  (cytoplasm)

15. galactosyltransferase I (LPS core synthesis) (GALT1), EC 2.4.1.-
   glucosyl-inner core oligosaccharide lipid A + UDPglucose -> galactosyl-glucosyl-inner core oligosaccharide lipid A + proton + UDP  (cytoplasm)

16. glucosyltransferase II (LPS core synthesis) (GLCTR2), EC 2.4.1.-
   galactosyl-glucosyl-inner core oligosaccharide lipid A + UDPglucose -> glucosyl-galactosyl-glucosyl-inner core oligosaccharide lipid A + proton + UDP  (cytoplasm)

17. glucosyltransferase III (LPS core synthesis) (GLCTR3), EC 2.4.1.-
   glucosyl-galactosyl-glucosyl-inner core oligosaccharide lipid A + UDPglucose -> glucosyl-glucosyl-galactosyl-glucosyl-inner core oligosaccharide lipid A + proton + UDP  (cytoplasm)

18. heptosyltransferase IV (LPS core synthesis) (HEPT4), EC 2.4.1.56
   ADP-L-glycero-D-manno-heptose + glucosyl-glucosyl-galactosyl-glucosyl-inner core oligosaccharide lipid A -> ADP + core oligosaccharide lipid A + proton  (cytoplasm)

19. 3-deoxy-D-manno-octulosonic acid transferase (MOAT), EC 2.4.99.12
   CMP-3-deoxy-D-manno-octulosonate + 2,3,23-Tetrakis(beta-hydroxymyristoyl)-D-glucosaminyl-1,6-beta-D-glucosamine 1,4-bisphosphate -> CMP + proton + KDO-lipid IV(A)  (cytoplasm)
   Genes: ERR2230125.contigs.RAST.CDS.3381

20. sedoheptulose 7-phosphate isomerase (reversible) (S7PIr), EC 5.3.1.-
   Sedoheptulose 7-phosphate <-> D-Glycero-D-manno-heptose 7-phosphate  (cytoplasm)

21. D-glycero-D-manno-heptose 7-phosphate kinase (GMHEPK), EC 2.7.1.167, 2.7.7.70
   ATP + D-Glycero-D-manno-heptose 7-phosphate -> ADP + D-Glycero-D-manno-heptose 1,7-bisphosphate + proton  (cytoplasm)

22. D-glycero-D-manno-heptose 1,7-bisphosphate phosphatase (GMHEPPA), EC 3.1.3.82, 3.1.3.83
   D-Glycero-D-manno-heptose 1,7-bisphosphate + Water -> D-Glycero-D-manno-heptose 1-phosphate + hydrogenphosphate  (cytoplasm)
   Genes: ERR2230125.contigs.RAST.CDS.3464

23. D-glycero-D-manno-hepose 1-phosphate adenyltransferase (GMHEPAT), EC 2.7.1.167, 2.7.7.70
   ATP + D-Glycero-D-manno-heptose 1-phosphate + proton -> ADP-D-glycero-D-manno-heptose + Diphosphate  (cytoplasm)

24. ADP-D-glycero-D-manno-heptose epimerase (AGMHE), EC 5.1.3.20
   ADP-D-glycero-D-manno-heptose -> ADP-L-glycero-D-manno-heptose  (cytoplasm)

25. dTDP-4-dehydrorhamnose reductase, reversible (TDPDRRr), EC 1.1.1.133
   dTDP-4-dehydro-6-deoxy-L-mannose(2-) + proton + Nicotinamide adenine dinucleotide phosphate - reduced <-> dTDP-L-rhamnose + Nicotinamide adenine dinucleotide phosphate  (cytoplasm)
   Genes: ERR2230125.contigs.RAST.CDS.1231 or ERR2230125.contigs.RAST.CDS.1230 or ERR2230125.contigs.RAST.CDS.1331

26. UDP-3-O-acetylglucosamine deacetylase (UHGADA), EC 3.5.1.108
   Water + UDP-3-O-(3-hydroxytetradecanoyl)-N-acetylglucosamine -> Acetate + UDP-3-O-(3-hydroxytetradecanoyl)-D-glucosamine  (cytoplasm)

27. UDP-3-O-(3-hydroxymyristoyl)glucosamine acyltransferase (U23GAAT), EC 2.3.1.191
   (R)-3-Hydroxytetradecanoyl-[acyl-carrier protein] + UDP-3-O-(3-hydroxytetradecanoyl)-D-glucosamine -> acyl carrier protein + proton + UDP-2,3-bis(3-hydroxytetradecanoyl)glucosamine  (cytoplasm)
   Genes: ERR2230125.contigs.RAST.CDS.1616

28. Lipid A disaccaride synthase (LPADSS), EC 2.4.1.182
   2,3-Bis(3-hydroxytetradecanoyl)-beta-D-glucosaminyl 1-phosphate + UDP-2,3-bis(3-hydroxytetradecanoyl)glucosamine -> proton + Lipid A Disaccharide + UDP  (cytoplasm)
   Genes: ERR2230125.contigs.RAST.CDS.3953 or ERR2230125.contigs.RAST.CDS.373

29. Tetraacyldisaccharide 4kinase (TDSK), EC 2.7.1.130
   ATP + Lipid A Disaccharide -> ADP + proton + 2,3,23-Tetrakis(beta-hydroxymyristoyl)-D-glucosaminyl-1,6-beta-D-glucosamine 1,4-bisphosphate  (cytoplasm)
   Genes: ERR2230125.contigs.RAST.CDS.1288

30. UDP-sugar hydrolase (USHD), EC 3.6.1.45
   Water + UDP-2,3-bis(3-hydroxytetradecanoyl)glucosamine -> 2 proton + 2,3-Bis(3-hydroxytetradecanoyl)-beta-D-glucosaminyl 1-phosphate + UMP  (cytoplasm)
   Genes: ERR2230125.contigs.RAST.CDS.946

Genes: ERR2230125.contigs.RAST.CDS.3381, ERR2230125.contigs.RAST.CDS.141, ERR2230125.contigs.RAST.CDS.3464, ERR2230125.contigs.RAST.CDS.1312, ERR2230125.contigs.RAST.CDS.1377, ERR2230125.contigs.RAST.CDS.3765, ERR2230125.contigs.RAST.CDS.2965, ERR2230125.contigs.RAST.CDS.1838, ERR2230125.contigs.RAST.CDS.3953, ERR2230125.contigs.RAST.CDS.373, ERR2230125.contigs.RAST.CDS.1231, ERR2230125.contigs.RAST.CDS.1230, ERR2230125.contigs.RAST.CDS.1331, ERR2230125.contigs.RAST.CDS.1288, ERR2230125.contigs.RAST.CDS.1616, ERR2230125.contigs.RAST.CDS.946